Clusters of the STRING functional association network
Organism: Arachis hypogaea

Mixed, incl. Receptor-like protein kinase ANXUR1-like, and Pollen receptor-like kinase 1-6/SFR4-like: A0A444WMX0, A0A444WMZ6, Ahy_B10g105778, Ahy_B07g088542, Ahy_B06g084573, Ahy_B06g084579, Ahy_B06g084963, Ahy_B05g074492, Ahy_B03g062208, Ahy_B03g068279, Ahy_A10g047454, Ahy_A10g047599, Ahy_A09g042082, Ahy_A06g030373, Ahy_A05g021702, Ahy_A03g010530, Ahy_A03g010546, Ahy_A03g010661, Ahy_A03g016023
MULE transposase domain, and FHY3/FAR1 family: Ahy_B09g097798, Ahy_B08g093392, Ahy_B03g066188, Ahy_B02g060459, Ahy_A09g044424, Ahy_A07g031506, Ahy_A07g032766, Ahy_A07g034014, Ahy_A03g011581, Ahy_A03g012132
Uncharacterized: Ahy_B08g093392, Ahy_A07g032766, Ahy_A07g034014, Ahy_A03g011581, Ahy_A03g012132
Mixed, incl. Receptor-like protein kinase ANXUR1-like, and Pollen receptor-like kinase 1-6/SFR4-like: A0A444WMX0, A0A444WMZ6, Ahy_B07g088542, Ahy_B06g084573, Ahy_B06g084579, Ahy_B03g062208, Ahy_B03g068279, Ahy_A10g047599, Ahy_A09g042082, Ahy_A06g030373, Ahy_A03g010546, Ahy_A03g010661
Toxin activity, and MULE transposase domain: A0A444WQ64, Ahy_B09g097791, Ahy_B06g081085, Ahy_B06g082245, Ahy_B04g070449, Ahy_B04g071513, Ahy_B03g067396, Ahy_A10g047815, Ahy_A10g047955, Ahy_A07g033754, Ahy_A06g026858, Ahy_A06g029397, Ahy_A05g021773, Ahy_A04g018302, Ahy_A02g008409
Mixed, incl. MULE transposase domain: Ahy_B06g081085, Ahy_B06g082245, Ahy_B04g070449, Ahy_B03g067396, Ahy_A10g047815, Ahy_A06g029397, Ahy_A02g008409
Mixed, incl. Toxin activity: A0A444WQ64, Ahy_B09g097791, Ahy_B04g071513, Ahy_A10g047955, Ahy_A07g033754, Ahy_A05g021773
Mixed, incl. LEAF RUST 10 DISEASE-RESISTANCE LOCUS RECEPTOR-LIKE PROTEIN KINASE-like 1.1/1.2/1.3/1.4/1.5, and Receptor-like protein kinase ANXUR1-like: A0A444WMX0, Ahy_B06g084573, Ahy_A09g042082, Ahy_A06g030373, Ahy_A03g010661
Mixed, incl. MULE transposase domain: Ahy_B09g096755, Ahy_B03g065477, Ahy_B02g058114, Ahy_B02g058260, Ahy_A10g048161, Ahy_A01g001397, Ahy_A01g003654
Mixed, incl. Basal transcription factors, and MULE transposase domain: Ahy_B10g103080, Ahy_B09g098809, Ahy_B09g099220, Ahy_B08g089649, Ahy_B04g070493, Ahy_B04g072934, Ahy_B02g057861, Ahy_A10g049500, Ahy_A09g043222, Ahy_A04g018624, Ahy_A04g020400, Ahy_A03g010770, Ahy_A03g013761, Ahy_A03g014538
Uncharacterized: Ahy_B09g098809, Ahy_B09g099220, Ahy_B08g089649, Ahy_A04g018624, Ahy_A04g020400
Uncharacterized: Ahy_B10g103080, Ahy_B04g070493, Ahy_B02g057861, Ahy_A10g049500, Ahy_A03g010770, Ahy_A03g014538
MULE transposase domain, and FAR1 DNA binding domain: Ahy_B10g105121, Ahy_B06g084913, Ahy_B05g078033, Ahy_B03g064014, Ahy_B03g067368, Ahy_A09g043433, Ahy_A09g045997, Ahy_A07g032795, Ahy_A05g023456, Ahy_A05g025708
Uncharacterized: Ahy_B10g105121, Ahy_B03g064014, Ahy_B03g067368, Ahy_A09g045997, Ahy_A05g023456
MULE transposase domain: Ahy_B06g084913, Ahy_B05g078033, Ahy_A09g043433, Ahy_A07g032795, Ahy_A05g025708
Uncharacterized: Ahy_B08g090508, Ahy_B07g086929, Ahy_B05g075650, Ahy_B03g066928, Ahy_B01g052474, Ahy_A09g044540
Uncharacterized: Ahy_B10g102469, Ahy_B03g063792, Ahy_B01g053608, Ahy_A09g043794, Ahy_A03g015370
Uncharacterized: Ahy_B10g102332, Ahy_B09g095790, Ahy_B01g052863, Ahy_A09g045412, Ahy_A05g025072
MULE transposase domain, and FAR1 DNA binding domain: Ahy_B10g101633, Ahy_B10g106430, Ahy_B09g096101, Ahy_B09g096629, Ahy_B09g098410, Ahy_B06g084522, Ahy_B05g075531, Ahy_B04g069726, Ahy_B04g071337, Ahy_B03g065650, Ahy_B02g059194, Ahy_A10g048401, Ahy_A06g028454, Ahy_A06g030480, Ahy_A05g024235, Ahy_A04g020332, Ahy_A03g011871
MULE transposase domain, and Basal transcription factors: Ahy_B10g106430, Ahy_B09g096629, Ahy_B06g084522, Ahy_B05g075531, Ahy_B04g069726, Ahy_B03g065650, Ahy_A10g048401, Ahy_A06g028454, Ahy_A06g030480, Ahy_A05g024235, Ahy_A04g020332
Uncharacterized: Ahy_B09g096629, Ahy_B05g075531, Ahy_B04g069726, Ahy_B03g065650, Ahy_A10g048401, Ahy_A06g028454
Uncharacterized: Ahy_B10g106430, Ahy_B06g084522, Ahy_A06g030480, Ahy_A05g024235, Ahy_A04g020332
Uncharacterized: Ahy_B10g101633, Ahy_B09g096101, Ahy_B09g098410, Ahy_B04g071337, Ahy_B02g059194, Ahy_A03g011871
Uncharacterized: Ahy_B10g101948, Ahy_B09g095954, Ahy_B05g076415, Ahy_B01g053296, Ahy_A08g037809
MULE transposase domain, and FAR1 DNA binding domain: Ahy_B10g100813, Ahy_B10g102167, Ahy_B10g105337, Ahy_B09g095984, Ahy_B09g096864, Ahy_B09g098856, Ahy_B07g086318, Ahy_B07g087540, Ahy_B07g088063, Ahy_B06g080471, Ahy_B06g082724, Ahy_B06g084134, Ahy_B06g084399, Ahy_B05g074505, Ahy_B04g070686, Ahy_B04g070726, Ahy_B04g072521, Ahy_B03g063521, Ahy_B03g067431, Ahy_B01g056804, Ahy_A10g047973, Ahy_A10g049920, Ahy_A08g039423, Ahy_A06g026189, Ahy_A06g026794, Ahy_A06g029077, Ahy_A04g018307, Ahy_A04g018962, Ahy_A04g019616, Ahy_A04g020331, Ahy_A03g013534, Ahy_A03g015951, Ahy_A01g000062, Ahy_A01g001741
FAR1 DNA binding domain, and MULE transposase domain: Ahy_B10g105337, Ahy_B09g096864, Ahy_B09g098856, Ahy_B07g086318, Ahy_B07g087540, Ahy_B07g088063, Ahy_B06g080471, Ahy_B06g082724, Ahy_B06g084134, Ahy_B06g084399, Ahy_B05g074505, Ahy_B04g070686, Ahy_B04g072521, Ahy_B03g063521, Ahy_A10g047973, Ahy_A10g049920, Ahy_A06g026794, Ahy_A06g029077, Ahy_A04g018307, Ahy_A04g018962, Ahy_A04g019616, Ahy_A04g020331, Ahy_A03g013534, Ahy_A03g015951, Ahy_A01g000062
FAR1 DNA binding domain, and MULE transposase domain: Ahy_B07g086318, Ahy_B07g087540, Ahy_B07g088063, Ahy_B06g080471, Ahy_B05g074505, Ahy_A10g047973, Ahy_A10g049920, Ahy_A06g026794, Ahy_A06g029077, Ahy_A04g018307, Ahy_A04g019616, Ahy_A03g013534, Ahy_A01g000062
Uncharacterized: Ahy_B07g086318, Ahy_B07g087540, Ahy_B06g080471, Ahy_A10g047973, Ahy_A10g049920, Ahy_A04g019616, Ahy_A03g013534
Uncharacterized: Ahy_B07g088063, Ahy_B05g074505, Ahy_A06g026794, Ahy_A06g029077, Ahy_A04g018307, Ahy_A01g000062
FAR1 DNA binding domain, and DDE transposase sub-family: Ahy_B10g105337, Ahy_B09g096864, Ahy_B09g098856, Ahy_B06g082724, Ahy_B06g084134, Ahy_B06g084399, Ahy_B04g070686, Ahy_B04g072521, Ahy_B03g063521, Ahy_A04g018962, Ahy_A04g020331, Ahy_A03g015951
Uncharacterized: Ahy_B09g096864, Ahy_B09g098856, Ahy_B06g082724, Ahy_B04g072521, Ahy_A04g020331
Legume lectin domain, and Serine/Threonine protein kinases, catalytic domain: Ahy_B05g074492, Ahy_A10g047454, Ahy_A05g021702, Ahy_A03g010530, Ahy_A03g016023
Uncharacterized: Ahy_B10g100813, Ahy_B09g095984, Ahy_B03g067431, Ahy_B01g056804, Ahy_A08g039423, Ahy_A06g026189, Ahy_A01g001741
MULE transposase domain, and FAR1 DNA binding domain: A0A444WNM1, Ahy_B09g098353, Ahy_B09g099219, Ahy_B06g084792, Ahy_B05g076122, Ahy_B04g070798, Ahy_B04g071791, Ahy_B04g073057, Ahy_B02g061464, Ahy_B01g054109, Ahy_A10g047867, Ahy_A10g049390, Ahy_A10g049971, Ahy_A10g050789, Ahy_A09g041597, Ahy_A08g039375, Ahy_A08g039724, Ahy_A07g032888, Ahy_A06g025929, Ahy_A05g024287, Ahy_A04g019142, Ahy_A04g020062, Ahy_A03g012043, Ahy_A02g006692, Ahy_A01g001969, Ahy_A01g004677
MULE transposase domain, and FAR1 DNA binding domain: A0A444WNM1, Ahy_B09g098353, Ahy_B09g099219, Ahy_B06g084792, Ahy_B05g076122, Ahy_B04g073057, Ahy_B02g061464, Ahy_A10g049390, Ahy_A10g049971, Ahy_A09g041597, Ahy_A08g039375, Ahy_A06g025929, Ahy_A04g019142, Ahy_A04g020062, Ahy_A02g006692, Ahy_A01g001969, Ahy_A01g004677
Uncharacterized: Ahy_B09g099219, Ahy_B06g084792, Ahy_A10g049971, Ahy_A08g039375, Ahy_A04g020062, Ahy_A02g006692, Ahy_A01g004677
Uncharacterized: A0A444WNM1, Ahy_B04g073057, Ahy_A10g049390, Ahy_A06g025929, Ahy_A04g019142
Uncharacterized: Ahy_B04g070798, Ahy_A10g047867, Ahy_A10g050789, Ahy_A08g039724, Ahy_A05g024287
Mixed, incl. DDE transposase sub-family: Ahy_B10g101727, Ahy_B09g096317, Ahy_B03g062097, Ahy_A08g040989, Ahy_A07g034166
Uncharacterized: Ahy_B06g080029, Ahy_B04g070536, Ahy_B03g067042, Ahy_B03g067041, Ahy_B01g055470, Ahy_A06g028951
